Carotenoid biosynthesis - Sphingobacterium thalpophilum
KEGG pathway stha00906
Organism: Sphingobacterium thalpophilum (Prokaryotes > Bacteria > Bacteroidota > Sphingobacterium)
The steps and any description are KEGG's general ones. This genome's genes are matched to them by orthology.
Class: Metabolism > Metabolism of terpenoids and polyketides

## Lycopene biosynthesis, geranylgeranyl-PP => lycopene (module M00097, complete in this genome)
1) Geranylgeranyl diphosphate => Prephytoene diphosphate. 2 Geranylgeranyl diphosphate <=> Diphosphate + Prephytoene diphosphate (R02065, EC 2.5.1.32). Catalysed by 15-cis-phytoene synthase: NCTC11429_00225.
2) Prephytoene diphosphate => 15-cis-Phytoene. Prephytoene diphosphate <=> Diphosphate + 15-cis-Phytoene (R04218, EC 2.5.1.32). Catalysed by 15-cis-phytoene synthase: NCTC11429_00225.
3) 15-cis-Phytoene => 15,9'-dicis-Phytofluene. Reaction R09653. No gene is listed for this step.
4) 15,9'-dicis-Phytofluene => 9,15,9'-tricis-zeta-Carotene. Reaction R09654. No gene is listed for this step.
5) 9,15,9'-tricis-zeta-Carotene => 9,9'-dicis-zeta-Carotene. Reaction R09655. No gene is listed for this step.
6) 9,9'-dicis-zeta-Carotene => 7,9,9'-tricis-Neurosporene. Reaction R09656. No gene is listed for this step.
7) 7,9,9'-tricis-Neurosporene => 7,9,7',9'-tetracis-Lycopene. Reaction R09658. No gene is listed for this step.
8) 7,9,7',9'-tetracis-Lycopene => Lycopene. Reaction R07512. No gene is listed for this step.
9) From the product of step 2: 15-cis-Phytoene => all-trans-Phytofluene. 15-cis-Phytoene + Acceptor <=> all-trans-Phytofluene + Reduced acceptor (R09692, EC 1.3.99.28, 1.3.99.29, 1.3.99.31). Catalysed by phytoene desaturase: crtN (NCTC11429_00226).
10) all-trans-Phytofluene => all-trans-zeta-Carotene. all-trans-Phytofluene + Acceptor <=> all-trans-zeta-Carotene + Reduced acceptor (R04787, EC 1.3.99.28, 1.3.99.29, 1.3.99.31). Catalysed by phytoene desaturase: crtN.
11) all-trans-zeta-Carotene => all-trans-Neurosporene. all-trans-zeta-Carotene + Reduced acceptor + Oxygen <=> all-trans-Neurosporene + 2 H2O + Acceptor (R04798, EC 1.3.99.26, 1.3.99.28, 1.3.99.31). Catalysed by phytoene desaturase: crtN.
12) all-trans-Neurosporene => Lycopene. all-trans-Neurosporene + Reduced acceptor + Oxygen <=> Lycopene + Acceptor + 2 H2O (R04800, EC 1.3.99.26, 1.3.99.31). Catalysed by phytoene desaturase: crtN.

## Zeaxanthin biosynthesis, lycopene => beta-carotene => zeaxanthin (module M01045, partly present)
1) Lycopene => gamma-Carotene. Reaction R05341. No gene is listed for this step.
2) gamma-Carotene => beta-Carotene. Reaction R03824. No gene is listed for this step.
3) beta-Carotene => beta-Cryptoxanthin. beta-Carotene + 2 Reduced ferredoxin + H+ + Oxygen <=> beta-Cryptoxanthin + 2 Oxidized ferredoxin + H2O (R07558, EC 1.14.15.24). Catalysed by beta-carotene 3-hydroxylase: NCTC11429_00224.
4) beta-Cryptoxanthin => Zeaxanthin. beta-Cryptoxanthin + 2 Reduced ferredoxin + H+ + Oxygen <=> Zeaxanthin + 2 Oxidized ferredoxin + H2O (R07559, EC 1.14.15.24). Catalysed by beta-carotene 3-hydroxylase: NCTC11429_00224.

## Further reactions
- alpha-Carotene => Zeinoxanthin. alpha-Carotene + 2 Reduced ferredoxin + H+ + Oxygen <=> Zeinoxanthin + 2 Oxidized ferredoxin + H2O (R07530, EC 1.14.15.24). Catalysed by beta-carotene 3-hydroxylase: NCTC11429_00224.
- Canthaxanthin => Phoenicoxanthin. Canthaxanthin + 2 Reduced ferredoxin + H+ + Oxygen <=> Phoenicoxanthin + 2 Oxidized ferredoxin + H2O (R07568, EC 1.14.15.24). Catalysed by beta-carotene 3-hydroxylase: NCTC11429_00224.
- Phoenicoxanthin => Astaxanthin. Phoenicoxanthin + 2 Reduced ferredoxin + H+ + Oxygen <=> Astaxanthin + 2 Oxidized ferredoxin + H2O (R07572, EC 1.14.15.24). Catalysed by beta-carotene 3-hydroxylase: NCTC11429_00224.
- Prephytoene diphosphate => 15-cis-Phytoene. Prephytoene diphosphate <=> all-trans-Phytoene + Diphosphate (R07270, EC 2.5.1.32). Catalysed by 15-cis-phytoene synthase: NCTC11429_00225.
- alpha-Cryptoxanthin => Lutein. alpha-Cryptoxanthin + 2 Reduced ferredoxin + H+ + Oxygen <=> Lutein + 2 Oxidized ferredoxin + H2O (R07851, EC 1.14.15.24). Catalysed by beta-carotene 3-hydroxylase: NCTC11429_00224.
- Echinenone => 3'-Hydroxyechinenone. Echinenone + 2 Reduced ferredoxin + H+ + Oxygen <=> 3'-Hydroxyechinenone + 2 Oxidized ferredoxin + H2O (R07561, EC 1.14.15.24). Catalysed by beta-carotene 3-hydroxylase: NCTC11429_00224.
- 3'-Hydroxyechinenone => Adonixanthin. 3'-Hydroxyechinenone + 2 Reduced ferredoxin + H+ + Oxygen <=> Adonixanthin + 2 Oxidized ferredoxin + H2O (R07569, EC 1.14.15.24). Catalysed by beta-carotene 3-hydroxylase: NCTC11429_00224.
- Echinenone => 3-Hydroxyechinenone. Echinenone + 2 Reduced ferredoxin + H+ + Oxygen <=> 3-Hydroxyechinenone + 2 Oxidized ferredoxin + H2O (R07562, EC 1.14.15.24). Catalysed by beta-carotene 3-hydroxylase: NCTC11429_00224.
- 3-Hydroxyechinenone => Adonixanthin. 3-Hydroxyechinenone + 2 Reduced ferredoxin + H+ + Oxygen <=> Adonixanthin + 2 Oxidized ferredoxin + H2O (R07570, EC 1.14.15.24). Catalysed by beta-carotene 3-hydroxylase: NCTC11429_00224.

## Modules complete in this genome
- Lycopene biosynthesis, geranylgeranyl-PP => lycopene (M00097)
